Lactobacillus silagincola strain IWT5 (Tjmoutinho/Lactobacillus), a genome-scale metabolic model of Secundilactobacillus silagincola: subsystems with one or two reactions
The model file names no subsystems; reactions are grouped by the subsystem or pathway that their identifiers have in BiGG, VMH, KEGG or MetaCyc, so a group may be only a fragment of its pathway.

S-adenosyl-L-methionine cycle I
- S-Ribosylhomocysteine → Homocysteine + 4-5-dihydroxy-2-3-pentanedione in the cytosol. S-ribosylhomocysteine lyase (EC 4.4.1.21), encoded by 1714681_._3_._peg_._117 or 1714681_._3_._peg_._435.

Ethylbenzene degradation
- H2O + 2-Hydroxy-6-oxo-octa-2,4-dienoate ⇌ H+ + Propionate + Oxopent-4-enoate in the cytosol. 2-Hydroxy-6-oxo-octa-2,4-dienoate acylhydrolase (EC 3.7.1.-), encoded by 1714681_._3_._peg_._318.

(aminomethyl)phosphonate degradation
- H2O + PPi → 2 Phosphate + H+ in the cytosol. diphosphate phosphohydrolase (EC 3.6.1.1), encoded by 1714681_._3_._peg_._1067.

Phosphonate and phosphinate metabolism
- CTP + Ciliatine ⇌ PPi + H+ + CMPciliatine in the cytosol. CTP:ethanolamine-phosphate cytidylyltransferase (EC 2.7.7.14), encoded by 1714681_._3_._peg_._888.
- Pyruvate + Ciliatine ⇌ L-Alanine + Phosphonoacetaldehyde in the cytosol. (2-Aminoethyl)phosphonate:pyruvate aminotransferase (EC 2.6.1.37), encoded by 1714681_._3_._peg_._197.

pyruvate fermentation to opines
- H2O + NAD + beta-Alanopine ⇌ NADH + Pyruvate + H+ + beta-Alanine in the cytosol. N-(D-1-carboxyethyl)-beta-alanine:NAD+ oxidoreductase (beta-alanine-forming) (EC 1.5.1.26), encoded by 1714681_._3_._peg_._1105.

poly(ribitol phosphate) wall teichoic acid biosynthesis I (B. subtilis)
- UDP-N-acetyl-D-mannosamine + Undecaprenyl diphospho N-acetyl-glucosamine ⇌ UDP + N-Acetyl-beta-D-mannosaminyl-1,4-N-acetyl-D- glucosaminyldiphosphoundecaprenol in the cytosol. UDP-N-acetyl-D-mannosamine:N-acetyl-beta-D-glucosaminyldiphosphoundecaprenol beta-1,4-N-acetylmannosaminyltransferase (EC 2.4.1.187), encoded by 1714681_._3_._peg_._1763.

Steroid biosynthesis
- S-Adenosyl-L-methionine + Cycloartenol ⇌ S-Adenosyl-homocysteine + H+ + 24-Methylenecycloartanol in the cytosol. rxn07312 (EC 2.1.1.41), encoded by 1714681_._3_._peg_._1106.
- S-Adenosyl-L-methionine + Zymosterol ⇌ S-Adenosyl-homocysteine + H+ + Fecosterol in the cytosol. S-Adenosyl-L-methionine:zymosterol C-methyltransferase (EC 2.1.1.41), encoded by 1714681_._3_._peg_._1106.

Sphingolipid metabolism
- H2O + Sphingomyelin ⇌ H+ + Ceramide + Phosphocholine in the cytosol. Sphingomyelin cholinephosphohydrolase (EC 3.1.4.12), encoded by 1714681_._3_._peg_._1304.
- Neu5Ac + Cerebroside ⇌ H2O + GM4 in the cytosol. Acylneuraminyl hydrolase (EC 3.2.1.18), encoded by 1714681_._3_._peg_._2334.

fructan biosynthesis
- 2 Sucrose ⇌ D-Glucose + 1F-beta-D-Fructosylsucrose in the cytosol. sucrose:sucrose 1'-beta-D-fructosyltransferase (EC 2.4.1.99), encoded by 1714681_._3_._peg_._1764 or 1714681_._3_._peg_._2252 or 1714681_._3_._peg_._2336.

glycerol degradation I
- Glycerol [cytosol] ⇌ Glycerol [extracellular]. glycerol transport in/out via diffusion reversible, encoded by 1714681_._3_._peg_._1169 or 1714681_._3_._peg_._339.

citrate lyase activation
- ATP + Dephospho-CoA ⇌ Adenine + 2'-(5''-triphosphoribosyl)-3'-dephospho-CoA in the cytosol. ATP:3'-dephospho-CoA 5-triphosphoribosyltransferase (EC 2.4.2.52, 2.7.8.25), encoded by 1714681_._3_._peg_._2060.

Clavulanic acid biosynthesis
- L-Arginine + Glyceraldehyde3-phosphate ⇌ Phosphate + H+ + L-N2-(2-Carboxyethyl)arginine in the cytosol. rxn03762 (EC 2.5.1.66), encoded by 1714681_._3_._peg_._2013 or 1714681_._3_._peg_._2047.

Aminobenzoate degradation
- H2O + Benzamide → NH3 + Benzoate in the cytosol. Acylamide aminohydrolase (EC 3.5.1.4), encoded by 1714681_._3_._peg_._434.
- H2O + Dihydrophloroglucinol ⇌ H+ + 3-Hydroxy-5-oxohexanoate in the cytosol. rxn07622 (EC 3.7.1.-), encoded by 1714681_._3_._peg_._318.

acetyl-CoA fermentation to butanoate II
- NADP + 3-Hydroxybutanoyl-CoA ⇌ NADPH + 2 H+ + Acetoacetyl-CoA in the cytosol. (S)-3-Hydroxybutanoyl-CoA:NADP+ oxidoreductase (EC 1.1.1.157, 1.1.1.36), encoded by 1714681_._3_._peg_._113 or 1714681_._3_._peg_._704 or 1714681_._3_._peg_._712.

Synthesis and degradation of ketone bodies
- H2O + Acetyl-CoA + Acetoacetyl-CoA → CoA + H+ + HMG-CoA in the cytosol. acetyl-CoA:acetoacetyl-CoA C-acetyltransferase (thioester-hydrolysing, carboxymethyl-forming) (EC 2.3.3.10, 4.1.3.5), encoded by 1714681_._3_._peg_._1514.

1,3-propanediol biosynthesis (engineered)
- D-Glucose [extracellular] + H+ [extracellular] ⇌ D-Glucose [cytosol] + H+ [cytosol]. D-glucose transport in via proton symport, encoded by 1714681_._3_._peg_._1379.

Arachidonic acid metabolism
- 2 GSH + 15(S)-HPETE ⇌ H2O + Oxidized glutathione + 15(S)-HETE in the cytosol. Glutathione: 15-HPETE oxidoreductase (EC 1.11.1.9), encoded by 1714681_._3_._peg_._836.
- 2 GSH + 5(S)-HPETE ⇌ H2O + Oxidized glutathione + 5-HETE in the cytosol. Glutathione: 5-HPETE oxidoreductase (EC 1.11.1.9), encoded by 1714681_._3_._peg_._836.

Lipoic acid metabolism
- ATP + Lipoate ⇌ PPi + Lipoyl-AMP in the cytosol. ATP:lipoate adenylyltransferase (EC 2.7.7.63), encoded by 1714681_._3_._peg_._1336 or 1714681_._3_._peg_._1337 or 1714681_._3_._peg_._490.

DDT degradation
- H2O + 6-Oxo-2-hydroxy-7-(4'-chlorophenyl)-3,8,8-trichloroocta-2E,4E,7E- trienoate ⇌ H+ + 2-(4'-Chlorophenyl)-3,3-dichloropropenoate + 2-Hydroxy-3-chloropenta-2,4-dienoate in the cytosol. rxn06905 (EC 3.7.1.-), encoded by 1714681_._3_._peg_._318.

Selenocompound metabolism
- H+ + Selenophosphate + L-Seryl-tRNA(Sec) ⇌ Phosphate + L-Selenocysteinyl-tRNA(Sec) in the cytosol. selenophosphate:L-seryl-tRNASec selenium transferase (EC 2.9.1.1), encoded by 1714681_._3_._peg_._1870.

Chloroalkane and chloroalkene degradation
- NAD + trans-3-Chloro-2-propene-1-ol ⇌ NADH + H+ + 3-Chloroallyl aldehyde in the cytosol. trans-3-Chloro-2-propene-1-ol:NAD+ oxidoreductase (EC 1.1.1.1), encoded by 1714681_._3_._peg_._1043 or 1714681_._3_._peg_._1073 or 1714681_._3_._peg_._1374 or 1714681_._3_._peg_._1527 or 1714681_._3_._peg_._2138 or 1714681_._3_._peg_._723 or 1714681_._3_._peg_._895.
- NAD + cis-3-Chloro-2-propene-1-ol ⇌ NADH + H+ + cis-3-Chloroallyl aldehyde in the cytosol. cis-3-Chloro-2-propene-1-ol:NAD+ oxidoreductase (EC 1.1.1.1), encoded by 1714681_._3_._peg_._1043 or 1714681_._3_._peg_._1073 or 1714681_._3_._peg_._1374 or 1714681_._3_._peg_._1527 or 1714681_._3_._peg_._2138 or 1714681_._3_._peg_._723 or 1714681_._3_._peg_._895.

Flavone and flavonol biosynthesis
- S-Adenosyl-L-methionine + Apigenin ⇌ S-Adenosyl-homocysteine + H+ + Acacetin in the cytosol. S-Adenosyl-L-methionine:5,7,4'-trihydroxyflavone 4'-O-methyltransferase (EC 2.1.1.75), encoded by 1714681_._3_._peg_._1175 or 1714681_._3_._peg_._162.

rubber biosynthesis
- Isopentenyldiphosphate + Farnesyldiphosphate → PPi + H+ + trans,trans,cis-Geranylgeranyl diphosphate in the cytosol. Farnesyl diphosphate:Isopentenyl diphosphate farnesyl cistransferase (EC 2.5.1.-), encoded by 1714681_._3_._peg_._1480.

sophoraflavanone G biosynthesis
- DMAPP + Leachianone G ⇌ PPi + H+ + Sophoraflavanone G in the cytosol. dimethylallyl-diphosphate:leachianone-G 2''-dimethylallyltransferase (EC 2.5.1.71), encoded by 1714681_._3_._peg_._926.

heterolactic fermentation
- NAD + 6-Phospho-D-gluconate ⇌ NADH + CO2 + D-Ribulose5-phosphate in the cytosol. rxn11040 (EC 1.1.1.343, 1.1.1.44), encoded by 1714681_._3_._peg_._1418 or 1714681_._3_._peg_._1634.

ATP biosynthesis
- ADP [cytosol] + Phosphate [cytosol] + 4 H+ [extracellular] ⇌ H2O [cytosol] + ATP [cytosol] + 3 H+ [cytosol]. F(1)-ATPase (EC 3.6.3.14, 7.1.2.2), encoded by 1714681_._3_._peg_._2052 and 1714681_._3_._peg_._2053 and 1714681_._3_._peg_._2054 and 1714681_._3_._peg_._2055.

adenosylcobalamin biosynthesis II (aerobic)
- S-Adenosyl-L-methionine + UroporphyrinogenIII ⇌ S-Adenosyl-homocysteine + H+ + Precorrin 1 in the cytosol. S-adenosyl-L-methionine:uroporphyrinogen-III C-methyltransferase (EC 2.1.1.107), encoded by 1714681_._3_._peg_._321.
- S-Adenosyl-L-methionine + Precorrin 1 ⇌ S-Adenosyl-homocysteine + Precorrin 2 in the cytosol. S-adenosyl-L-methionine:precorrin-1 C-methyltransferase (EC 2.1.1.107), encoded by 1714681_._3_._peg_._321.

D-Alanine metabolism
- L-Alanine ⇌ D-Alanine in the cytosol. alanine racemase (EC 5.1.1.1), encoded by (1714681_._3_._peg_._1738 or 1714681_._3_._peg_._2022) or 1714681_._3_._peg_._2161.
- ATP + 2 D-Alanine → ADP + Phosphate + H+ + Ala-Ala in the cytosol. D-AlanineD-Alanine ligase (ADP-forming) (EC 6.3.2.4), no gene assigned.

Dioxin degradation
- H2O + 2-Hydroxy-6-oxo-(2'-aminophenyl)-hexa-2,4-dienoate ⇌ H+ + Anthranilate + Oxopent-4-enoate in the cytosol. 2-Hydroxy-6-oxo-(2'-aminophenyl)-hexa-2,4-dienoate benzoylhydrolase (EC 3.7.1.-, 3.7.1.13), encoded by 1714681_._3_._peg_._318.

Lipopolysaccharide biosynthesis
- CTP + KDO → PPi + H+ + CMP-KDO in the cytosol. CTP:3-deoxy-D-manno-octulosonate cytidylyltransferase (EC 2.7.7.38), encoded by 1714681_._3_._peg_._1479.

superpathway of methylglyoxal degradation
- D-Lactate + Ubiquinone-8 → Pyruvate + Ubiquinol-8 in the cytosol. D-lactate dehydrogenase (EC 1.1.-.-, 1.1.2.4, 1.1.5.-), encoded by 1714681_._3_._peg_._1505 or 1714681_._3_._peg_._473 or 1714681_._3_._peg_._89.

dibenzothiophene desulfurization
- H2O + 2'-Hydroxybiphenyl-2-sulfinate ⇌ Sulfite + 2-Biphenylol in the cytosol. 2'-hydroxybiphenyl-2-sulfinate sulfohydrolase (EC 3.13.1.3), encoded by 1714681_._3_._peg_._1306 or 1714681_._3_._peg_._829.

Toluene degradation
- NAD + (Hydroxymethylphenyl)succinyl-CoA ⇌ NADH + H+ + Benzoylsuccinyl-CoA in the cytosol. (3S)-3-Hydroxyacyl-CoA:NAD+ oxidoreductase (EC 1.1.1.35), encoded by 1714681_._3_._peg_._113 or 1714681_._3_._peg_._704 or 1714681_._3_._peg_._712.

Carotenoid biosynthesis
- Violaxanthin ⇌ Neoxanthin in the cytosol. violaxanthin-neoxanthin isomerase (epoxide-opening) (EC 5.3.99.9), encoded by 1714681_._3_._peg_._1171 or 1714681_._3_._peg_._1776.
- 9'-cis-Neoxanthin ⇌ 9-cis-Violaxanthin in the cytosol. violaxanthin-neoxanthin isomerase (epoxide-opening) (EC 5.3.99.9), encoded by 1714681_._3_._peg_._1171 or 1714681_._3_._peg_._1776.

Cyanoamino acid metabolism
- (Z)-Phenylacetaldehyde oxime ⇌ H2O + Benzyl cyanide in the cytosol. (Z)-phenylacetaldehyde-oxime hydro-lyase (EC 4.99.1.7), encoded by 1714681_._3_._peg_._1738 or 1714681_._3_._peg_._2022.

Metabolism of xenobiotics by cytochrome P450
- NADH + H+ + Chloral hydrate ⇌ H2O + NAD + Trichloroethanol in the cytosol. Trichloroethanol:NAD+ oxidoreductase (EC 1.1.1.1), encoded by 1714681_._3_._peg_._1043 or 1714681_._3_._peg_._1073 or 1714681_._3_._peg_._1374 or 1714681_._3_._peg_._1527 or 1714681_._3_._peg_._2138 or 1714681_._3_._peg_._723 or 1714681_._3_._peg_._895.

Ascorbate and aldarate metabolism
- Phosphate + H+ + GDP-L-galactose ⇌ GDP + L-Galactose 1-phosphate in the cytosol. rxn07493 (EC 2.7.7.-, 2.7.7.69), encoded by 1714681_._3_._peg_._1108.

Glycosphingolipid biosynthesis - ganglio series
- CMP-N-acetylneuraminate + GM3 ⇌ CMP + H+ + GD3 in the cytosol. CMP-N-acetylneuraminate:alpha-N-acetylneuraminyl-2,3-beta-D-galactoside alpha-2,8-N-acetylneuraminyltransferase (EC 2.4.99.8), encoded by 1714681_._3_._peg_._959.

L-methionine salvage from L-homocysteine
- Homocysteine + S-Methyl-L-methionine ⇌ 2 L-Methionine + H+ in the cytosol. S-methylmethionine homocysteine transmethylase (EC 2.1.1.10), encoded by 1714681_._3_._peg_._1858.

Zeatin biosynthesis
- ATP + DMAPP ⇌ PPi + H+ + Isopentenyl-ATP in the cytosol. 2-Isopentenyl-diphosphate:ATP delta2-isopentenyltransferase (EC 2.5.1.-, 2.5.1.112), encoded by 1714681_._3_._peg_._1408.
- ADP + DMAPP ⇌ PPi + H+ + Isopentenyl-ADP in the cytosol. 2-Isopentenyl-diphosphate:ADP delta2-isopentenyltransferase (EC 2.5.1.-, 2.5.1.112), encoded by 1714681_._3_._peg_._1408.

L-lysine biosynthesis V
- NADPH + H+ + N2-Acetyl-L-aminoadipyl-delta-phosphate → NADP + Phosphate + N2-Acetyl-L-aminoadipate semialdehyde in the cytosol. rxn04658 (EC 1.2.1.-), encoded by 1714681_._3_._peg_._500.

Sesquiterpenoid and triterpenoid biosynthesis
- Farnesyldiphosphate ⇌ PPi + H+ + alpha-Farnesene in the cytosol. (2E,6E)-farnesyl-diphosphate lyase [(3E,6E)-alpha-farnesene-forming] (EC 4.2.3.46), encoded by 1714681_._3_._peg_._1406.

Drug metabolism - other enzymes
- PRPP + 5-FU ⇌ PPi + 5-Fluorouridine monophosphate in the cytosol. 5-fluorouridine monophosphate:diphosphate phospho-alpha-D-ribosyl-transferase (EC 2.4.2.10), encoded by 1714681_._3_._peg_._2217.
- H2O + H+ + 5'-Deoxy-5-fluorocytidine ⇌ NH3 + Doxifluridine in the cytosol. 5'-deoxy-5-fluorocytidine aminohydrolase (EC 3.5.4.5), encoded by 1714681_._3_._peg_._1057 or 1714681_._3_._peg_._956.

Styrene degradation
- H2O + Acrylamide → NH3 + Acrylate in the cytosol. AMID5 (EC 3.5.1.4), encoded by 1714681_._3_._peg_._434.

C5-Branched dibasic acid metabolism
- CO2 + 2-Oxobutyrate ⇌ H+ + Methyloxaloacetate in the cytosol. methyloxaloacetate carboxy-lyase (2-oxobutanoate-forming) (EC 4.1.1.3), encoded by 1714681_._3_._peg_._1010.

sedoheptulose bisphosphate bypass
- ATP + Sedoheptulose7-phosphate ⇌ ADP + H+ + Sedoheptulose 1,7-bisphosphate in the cytosol. ATP:Sedoheptulose 7-phosphate 1-phosphotransferase (EC 2.7.1.11), encoded by 1714681_._3_._peg_._2226 or 1714681_._3_._peg_._758.

Polyketide sugar unit biosynthesis
- dTDP-4-amino-4,6-dideoxy-D-glucose ⇌ NH3 + dTDP-3-oxo-4,6-dideoxy-D-glucose in the cytosol. dTDP-4-amino-4,6-dideoxy-D-glucose ammonia-lyase(dTDP-3-oxo-4,6-dideoxy-D-glucose-forming) (EC 4.3.1.-), encoded by 1714681_._3_._peg_._716.

pentose phosphate pathway (oxidative branch) I
- NADP + D-glucose-6-phosphate ⇌ NADPH + H+ + 6-phospho-D-glucono-1-5-lactone in the cytosol. D-glucose-6-phosphate:NADP+ 1-oxidoreductase (EC 1.1.1.363, 1.1.1.49), encoded by 1714681_._3_._peg_._1415.

superpathway of pentose and pentitol degradation
- D-Arabinonate ⇌ H2O + 2-Dehydro-3-deoxy-D-xylonate in the cytosol. D-Arabinonate hydro-lyase (EC 4.2.1.5), encoded by 1714681_._3_._peg_._1038.

L-isoleucine degradation I
- NAD + CoA + 3MOP → NADH + CO2 + 2-Methylbutyryl-CoA in the cytosol. (S)-3-methyl-2-oxopentanoate:NAD+ 2-oxidoreductase (CoA-methylbutanoylating) (EC 1.2.1.-, 1.2.1.25), no gene assigned.

L-leucine degradation I
- NAD + CoA + 4MOP → NADH + CO2 + Isovaleryl-CoA in the cytosol. 4-methyl-2-oxopentanoate:NAD+ oxidoreductase (CoA-mehtylpropanoylating) (EC 1.2.1.25), no gene assigned.

enterobacterial common antigen biosynthesis
- UDP-N-acetylglucosamine + Undecaprenylphosphate → UMP + Undecaprenyl diphospho N-acetyl-glucosamine in the cytosol. UDP-N-acetyl-D-glucosamine:undecaprenyl-phosphate N-acetyl-D-glucosamine phosphotransferase (EC 2.7.8.33), no gene assigned.